L-phenylalanine degradation in Tenacibaculum pelagium

Class: Amino-acid degradation. Proteins placed by automatic annotation (unreviewed entries).

Other members. Genes: fahA (H3Z83_00950, A0A839ALK9)
